NADH dehydrogenase in Glycocaulis alkaliphilus 6B-8

Genome GCF_004000605.1 (Alphaproteobacteria); 15 of 15 orthologous groups present.

- NuoB, NADH:ubiquinone oxidoreductase 20 kD subunit (chain B) or related Fe-S oxidoreductase (COG0377; EC 7.1.1.2): X907_RS08885 (WP_170175594.1, 179 aa)
  a ubiquinone + NADH + 5 H(+)(in) = a ubiquinol + NAD(+) + 4 H(+)(out)
- NuoD, NADH:ubiquinone oxidoreductase 49 kD subunit (chain D) (COG0649; EC 7.1.1.2): X907_RS08875 (WP_127567186.1, 400 aa)
  a ubiquinone + NADH + 5 H(+)(in) = a ubiquinol + NAD(+) + 4 H(+)(out)
- NuoK, NADH:ubiquinone oxidoreductase subunit 11 or 4L (chain K) (COG0713; EC 7.1.1.2): X907_RS08820 (WP_127567164.1, 103 aa)
  a ubiquinone + NADH + 5 H(+)(in) = a ubiquinol + NAD(+) + 4 H(+)(out)
- NuoA, NADH:ubiquinone oxidoreductase subunit 3 (chain A) (COG0838; EC 7.1.1.2): X907_RS08890 (WP_127567192.1, 121 aa)
  a ubiquinone + NADH + 5 H(+)(in) = a ubiquinol + NAD(+) + 4 H(+)(out)
- NuoJ, NADH:ubiquinone oxidoreductase subunit 6 (chain J) (COG0839; EC 7.1.1.2): X907_RS08825 (WP_127567166.1, 202 aa)
  a ubiquinone + NADH + 5 H(+)(in) = a ubiquinol + NAD(+) + 4 H(+)(out)
- NuoC, NADH:ubiquinone oxidoreductase 27 kD subunit (chain C) (COG0852; EC 7.1.1.2): X907_RS08880 (WP_127567188.1, 201 aa)
  a ubiquinone + NADH + 5 H(+)(in) = a ubiquinol + NAD(+) + 4 H(+)(out)
- NuoH, NADH:ubiquinone oxidoreductase subunit 1 (chain H) (COG1005; EC 7.1.1.2): X907_RS08835 (WP_127567170.1, 350 aa)
  a ubiquinone + NADH + 5 H(+)(in) = a ubiquinol + NAD(+) + 4 H(+)(out)
- NuoN, NADH:ubiquinone oxidoreductase subunit 2 (chain N) (COG1007; EC 7.1.1.2): X907_RS08805 (WP_127567158.1, 483 aa)
  a ubiquinone + NADH + 5 H(+)(in) = a ubiquinol + NAD(+) + 4 H(+)(out)
- NuoM, NADH:ubiquinone oxidoreductase subunit 4 (chain M) (COG1008; EC 7.1.1.2): X907_RS08810 (WP_127567160.1, 504 aa)
  a ubiquinone + NADH + 5 H(+)(in) = a ubiquinol + NAD(+) + 4 H(+)(out)
- NuoL, Membrane H+-translocase/NADH:ubiquinone oxidoreductase subunit 5 (chain L)/Multisubunit Na+/H+ antiporter, MnhA subunit (COG1009; EC 7.1.1.2): X907_RS07025 (WP_170175490.1, 770 aa), X907_RS08815 (WP_127567162.1, 657 aa)
  a ubiquinone + NADH + 5 H(+)(in) = a ubiquinol + NAD(+) + 4 H(+)(out)
- NuoG, NADH dehydrogenase/NADH:ubiquinone oxidoreductase 75 kD subunit (chain G) (COG1034; EC 7.1.1.2): X907_RS08840 (WP_127567172.1, 703 aa)
  a ubiquinone + NADH + 5 H(+)(in) = a ubiquinol + NAD(+) + 4 H(+)(out)
- NuoI, Formate hydrogenlyase subunit 6/NADH:ubiquinone oxidoreductase 23 kD subunit (chain I) (COG1143; EC 7.1.1.2): X907_RS08830 (WP_127567168.1, 162 aa)
  a ubiquinone + NADH + 5 H(+)(in) = a ubiquinol + NAD(+) + 4 H(+)(out)
- NuoF, NADH:ubiquinone oxidoreductase, NADH-binding 51 kD subunit (chain F) (COG1894; EC 7.1.1.2): X907_RS08860 (WP_127567180.1, 433 aa)
  a ubiquinone + NADH + 5 H(+)(in) = a ubiquinol + NAD(+) + 4 H(+)(out)
- NuoE, NADH:ubiquinone oxidoreductase 24 kD subunit (chain E) (COG1905; EC 7.1.1.2): X907_RS08865 (WP_127567182.1, 304 aa)
  a ubiquinone + NADH + 5 H(+)(in) = a ubiquinol + NAD(+) + 4 H(+)(out)
- NDUFA12, NADH:ubiquinone oxidoreductase NDUFA12 subunit (Leigh syndrome) (COG3761): X907_RS09610 (WP_127567446.1, 135 aa)
